L-phenylalanine biosynthesis in Candidatus Neomicrothrix parvicella RN1

Class: Amino-acid biosynthesis. Proteins placed by automatic annotation (unreviewed entries).

Other members. Genes: BN381_50162 (R4Z2Y3)
